DUMP biosynthesis in Paenalkalicoccus suaedae

Class: Pyrimidine metabolism. Proteins placed by automatic annotation (unreviewed entries).

Sub-pathway: dUMP from dCTP
Step 1 of 1: dCTP deaminase (dUMP-forming) (EC 3.5.4.30). Genes: dcd (FLK61_24030, A0A859F9Q8)
  dCTP + 2 H2O = dUMP + NH4(+) + diphosphate [RHEA:19205]

Sub-pathway: dUMP from dCTP (dUTP route)
Step 2 of 2: dUTP diphosphatase (EC 3.6.1.23). Genes: dut (FLK61_35690, A0A859FFX3)
  dUTP + H2O = dUMP + diphosphate + H(+) [RHEA:10248]
